(R)-pantothenate biosynthesis in Chitinophaga agri

Class: Cofactor biosynthesis. Proteins placed by automatic annotation (unreviewed entries).

Sub-pathway: (R)-pantoate from 3-methyl-2-oxobutanoate
Step 1 of 2: 3-methyl-2-oxobutanoate hydroxymethyltransferase (EC 2.1.2.11). Genes: panB (GWR21_05050, A0A6B9ZEL6)
  (6R)-5,10-methylene-5,6,7,8-tetrahydrofolate + 3-methyl-2-oxobutanoate + H2O = 2-dehydropantoate + (6S)-5,6,7,8-tetrahydrofolate [RHEA:11824]

Sub-pathway: beta-alanine from L-aspartate
Step 1 of 1: aspartate 1-decarboxylase (EC 4.1.1.11). Genes: panD (GWR21_05030, A0A6B9Z9Q7)
  L-aspartate + H(+) = beta-alanine + CO2 [RHEA:19497]

Sub-pathway: (R)-pantothenate from (R)-pantoate and beta-alanine
Step 1 of 1: pantoate--beta-alanine ligase (AMP-forming) (EC 6.3.2.1). Genes: panC (GWR21_05025, A0A6B9ZAW7)
  (R)-pantoate + beta-alanine + ATP = (R)-pantothenate + AMP + diphosphate + H(+) [RHEA:10912]
